Organism: Rattus norvegicus (translated from human by orthology)

Regulation collected from pathway and interaction resources:
A0A0G2JSI8 regulates transcription of [this gene product] [HTRIdb; PMID 20610535]
Foxp3 regulates transcription of [this gene product] [HTRIdb; PMID 20554955]

Target: P0CD95
Identifier: P0CD95
Protein name: Uncharacterized protein C17orf67 homolog